L-valine biosynthesis in Nocardia amikacinitolerans

Class: Amino-acid biosynthesis. Proteins placed by automatic annotation (unreviewed entries).

Sub-pathway: L-valine from pyruvate
Step 1 of 4: acetolactate synthase (EC 2.2.1.6). Genes: SAMN04244553_4459 (A0A285LRG0), SAMN04244553_5418 (A0A285LU77), SAMN04244553_5447 (A0A285LVH5), SAMN04244553_5419 (A0A285LXS5)
  2 pyruvate + H(+) = (2S)-2-acetolactate + CO2 [RHEA:25249]
Step 2 of 4: ketol-acid reductoisomerase (NADP(+)) (EC 1.1.1.86); ketol-acid reductoisomerase [NAD(P)(+)] (EC 1.1.1.383). Genes: ilvC (SAMN04244553_5420, A0A285LWC6)
  (2R)-2,3-dihydroxy-3-methylbutanoate + NADP(+) = (2S)-2-acetolactate + NADPH + H(+) [RHEA:22068]
  (2R,3R)-2,3-dihydroxy-3-methylpentanoate + NADP(+) = (S)-2-ethyl-2-hydroxy-3-oxobutanoate + NADPH + H(+) [RHEA:13493]
Step 3 of 4: dihydroxy-acid dehydratase (EC 4.2.1.9). Genes: ilvD (SAMN04244553_5416, A0A285LVE6), ilvD (SAMN04244553_6613, A0A285LXC7)
  (2R)-2,3-dihydroxy-3-methylbutanoate = 3-methyl-2-oxobutanoate + H2O [RHEA:24809]
  (2R,3R)-2,3-dihydroxy-3-methylpentanoate = (S)-3-methyl-2-oxopentanoate + H2O [RHEA:27694]
Step 4 of 4: branched-chain-amino-acid transaminase (EC 2.6.1.42). Genes: SAMN04244553_3818 (A0A285LRI2)
  L-leucine + 2-oxoglutarate = 4-methyl-2-oxopentanoate + L-glutamate [RHEA:18321]
  L-valine + 2-oxoglutarate = 3-methyl-2-oxobutanoate + L-glutamate [RHEA:24813]
  L-isoleucine + 2-oxoglutarate = (S)-3-methyl-2-oxopentanoate + L-glutamate [RHEA:24801]
